One subsystem of AGORA2 Escherichia coli ERR2221222, a genome-scale metabolic model of Escherichia coli ERR2221222, version 2.01: 33 reactions and 30 genes.

reaction | equation | compartment | EC | gene rule | PMID
5-deoxyadenosine nuclosidase | 5-Deoxyadenosine + H2O => 5-deoxyribose + Adenine | cytosol | - | - | -
acetylglutamate kinase | N-acetyl-L-glutamate(2-) + ATP => N-acetyl-L-gamma-glutamyl phosphate(3-) + ADP | cytosol | 2.7.2.8 | ERR2221222.contigs.RAST.CDS.893 | -
Trans-aconitate methyltransferase | trans-Aconitate + S-Adenosyl-L-methionine => E-3-carboxy-2-pentenedioate 6-methyl ester + S-Adenosyl-L-homocysteine | cytosol | 2.1.1.144 | ERR2221222.contigs.RAST.CDS.4375 | -
acetylornithine transaminase | N(2)-acetyl-L-ornithine + 2-Oxoglutarate <=> 2-acetamido-5-oxopentanoate + L-glutamate | cytosol | 2.6.1.11 | ERR2221222.contigs.RAST.CDS.1679 | -
glutamate 5-kinase | ATP + L-glutamate => ADP + L-Glutamate 5-phosphate | cytosol | 2.7.2.11 | ERR2221222.contigs.RAST.CDS.344 | -
Glutamate-5-semialdehyde dehydrogenase, reversible | L-Glutamate 5-phosphate + H+ + NADPH <=> L-Glutamate 5-semialdehyde + NADP+ + phosphate | cytosol | 1.2.1.41 | ERR2221222.contigs.RAST.CDS.345 | -
Adenosylmethionine Decarboxylase | S-Adenosyl-L-methionine + H+ => S-Adenosylmethioninamine + CO2 | cytosol | 4.1.1.50 | ERR2221222.contigs.RAST.CDS.3772 | -
allophanate hydrolase | Allophanate + H2O + 3 H+ => 2 CO2 + 2 Ammonium | cytosol | 3.5.1.54 | ERR2221222.contigs.RAST.CDS.4063 and ERR2221222.contigs.RAST.CDS.4064 | -
amidase | 4-Guanidinobutanamide + H2O => 4-Guanidinobutanoate + Ammonium | cytosol | 3.5.1.4 | ERR2221222.contigs.RAST.CDS.322 | -
amidase | H2O + 2-Phenylacetamide => Ammonium + phenylacetate | cytosol | 3.5.1.4 | ERR2221222.contigs.RAST.CDS.322 | -
amidase | Acetamide + H2O => Acetate + Ammonium | cytosol | 3.5.1.4 | ERR2221222.contigs.RAST.CDS.322 | -
amidase | Acrylamide + H2O => acrylate + Ammonium | cytosol | 3.5.1.4 | ERR2221222.contigs.RAST.CDS.322 | -
Arginine deiminase | L-arginine + H2O => L-citrulline + Ammonium | cytosol | 3.5.3.6 | ERR2221222.contigs.RAST.CDS.2869 | -
arginine decarboxylase | L-arginine + H+ => agmatinium(2+) + CO2 | cytosol | 4.1.1.19 | ERR2221222.contigs.RAST.CDS.2731 or ERR2221222.contigs.RAST.CDS.3272 | -
agmatinase | agmatinium(2+) + H2O => Putrescine + Urea | cytosol | 3.5.3.11 | ERR2221222.contigs.RAST.CDS.3270 | -
Putrescine Transaminase | 2-Oxoglutarate + Putrescine => 4-Aminobutanal + L-glutamate | cytosol | 2.6.1.29 | ERR2221222.contigs.RAST.CDS.3451 | -
Arginine succinyltransferase | L-arginine + Succinyl-CoA => CoA + H+ + N2-Succinyl-L-arginine | cytosol | 2.3.1.109 | ERR2221222.contigs.RAST.CDS.4575 | -
Succinylarginine dihydrolase | 2 H2O + 2 H+ + N2-Succinyl-L-arginine => CO2 + 2 Ammonium + N2-Succinyl-L-ornithine | cytosol | 2.6.1.69 | ERR2221222.contigs.RAST.CDS.4573 | -
Succinylornithine transaminase | 2-Oxoglutarate + N2-Succinyl-L-ornithine => L-glutamate + N2-Succinyl-L-glutamate 5-semialdehyde | cytosol | 2.6.1.81 | ERR2221222.contigs.RAST.CDS.4576 | -
Succinylglutamic semialdehyde dehydrogenase | H2O + NAD+ + N2-Succinyl-L-glutamate 5-semialdehyde => 2 H+ + NADH + N2-Succinyl-L-glutamate | cytosol | 1.2.1.71 | ERR2221222.contigs.RAST.CDS.4574 | -
Succinylglutamate desuccinylase | H2O + N2-Succinyl-L-glutamate => L-glutamate + Succinate | cytosol | 3.5.1.96 | ERR2221222.contigs.RAST.CDS.4572 | -
Carbamate kinase | ATP + CO2 + Ammonium <=> ADP + Carbamoyl phosphate + 2 H+ | cytosol | 2.7.2.2 | ERR2221222.contigs.RAST.CDS.2868 or ERR2221222.contigs.RAST.CDS.2446 or ERR2221222.contigs.RAST.CDS.1017 or ERR2221222.contigs.RAST.CDS.2559 | -
L-Erythro-4-Hydroxyglutamate:2-Oxoglutarate Aminotransferase | 2-Oxoglutarate + erythro-4-hydroxy-L-glutamate(1-) => 4-hydroxy-2-oxoglutarate(2-) + L-glutamate | cytosol | 2.6.1.1 | ERR2221222.contigs.RAST.CDS.4865 | -
2-dehydro-3-deoxy-phosphogluconate aldolase | 4-hydroxy-2-oxoglutarate(2-) <=> glyoxylate + Pyruvate | cytosol | 4.1.2.14 | ERR2221222.contigs.RAST.CDS.4680 and ERR2221222.contigs.RAST.CDS.4680 | -
methylthioadenosine nucleosidase | 5-Methylthioadenosine + H2O => 5-Methylthio-D-ribose + Adenine | cytosol | 3.2.2.16 | ERR2221222.contigs.RAST.CDS.3814 and ERR2221222.contigs.RAST.CDS.3814 | -
L-ProlineNADP+ 5-oxidoreductase | NADP+ + L-proline <=> 1-Pyrroline-5-carboxylate + 2 H+ + NADPH | cytosol | 1.5.1.2 | ERR2221222.contigs.RAST.CDS.2304 | -
L-ProlineNAD+ 5-Oxidoreductase | NAD+ + L-proline => 1-Pyrroline-5-carboxylate + 2 H+ + NADH | cytosol | 1.5.1.2, 1.5.99.8 | ERR2221222.contigs.RAST.CDS.2304 | -
Proline Dehydrogenase | FAD + L-proline => 1-Pyrroline-5-carboxylate + FADH2 + H+ | cytosol | 1.5.-.-, 1.5.99.8 | ERR2221222.contigs.RAST.CDS.590 | -
Proline dehydrogenase (trans-4-Hydroxy-L-proline) | trans-4-hydroxy-L-proline + FAD <=> L-1-Pyrroline-3-hydroxy-5-carboxylate + FADH2 + H+ | cytosol | 1.5.99.8 | ERR2221222.contigs.RAST.CDS.590 | -
Glutathionylspermidine amidase | Glutathionylspermidine + H2O => Reduced glutathione + Spermidine | cytosol | 3.5.1.78 | ERR2221222.contigs.RAST.CDS.3353 | -
Glutathionylspermidine synthetase | ATP + Reduced glutathione + Spermidine => ADP + Glutathionylspermidine + H+ + phosphate | cytosol | 6.3.1.8 | ERR2221222.contigs.RAST.CDS.3353 | -
Spermidine acetyltransferase | Acetyl-CoA + Spermidine => N(1)-acetylspermidinium(2+) + CoA + H+ | cytosol | 2.3.1.57 | ERR2221222.contigs.RAST.CDS.4411 | -
Spermidine acetyltransferase (N8) | Acetyl-CoA + Spermidine => CoA + H+ + N(8)-acetylspermidinium(2+) | cytosol | 2.3.1.57, 2.6.1.29 | ERR2221222.contigs.RAST.CDS.4411 | -

Genes: ERR2221222.contigs.RAST.CDS.893, ERR2221222.contigs.RAST.CDS.4375, ERR2221222.contigs.RAST.CDS.1679, ERR2221222.contigs.RAST.CDS.3772, ERR2221222.contigs.RAST.CDS.3270, ERR2221222.contigs.RAST.CDS.4063, ERR2221222.contigs.RAST.CDS.4064, ERR2221222.contigs.RAST.CDS.322, ERR2221222.contigs.RAST.CDS.2869, ERR2221222.contigs.RAST.CDS.2731, ERR2221222.contigs.RAST.CDS.3272, ERR2221222.contigs.RAST.CDS.4575, ERR2221222.contigs.RAST.CDS.2868, ERR2221222.contigs.RAST.CDS.2446, ERR2221222.contigs.RAST.CDS.1017, ERR2221222.contigs.RAST.CDS.2559, ERR2221222.contigs.RAST.CDS.4680, ERR2221222.contigs.RAST.CDS.4865, ERR2221222.contigs.RAST.CDS.345, ERR2221222.contigs.RAST.CDS.344, ERR2221222.contigs.RAST.CDS.3353, ERR2221222.contigs.RAST.CDS.3814, ERR2221222.contigs.RAST.CDS.2304, ERR2221222.contigs.RAST.CDS.590, ERR2221222.contigs.RAST.CDS.3451, ERR2221222.contigs.RAST.CDS.4573, ERR2221222.contigs.RAST.CDS.4572, ERR2221222.contigs.RAST.CDS.4574, ERR2221222.contigs.RAST.CDS.4576, ERR2221222.contigs.RAST.CDS.4411

Subsystem: Arginine and proline metabolism